Pathway: Fructose and mannose metabolism - Panicum virgatum (switchgrass)
KEGG pathway pvir00051
Organism: Panicum virgatum (switchgrass) (Eukaryotes > Plants > Monocots > Grass family)
The steps and any description are KEGG's general ones. This genome's genes are matched to them by orthology.
Class: Metabolism > Carbohydrate metabolism

GDP-Man biosynthesis, Man => GDP-Man (module M01015, complete in this genome)
1. D-Mannose => D-Mannose 6-phosphate. ATP + D-Mannose <=> ADP + D-Mannose 6-phosphate (R01326, EC 2.7.1.1). Catalysed by hexokinase: 120700820, 120672731, 120673166, 120673970, 120675616, 120705736, 120692742, 120708000, 120709214, 120664875, 120697628, 120668105, 120698077.
2. D-Mannose 6-phosphate <=> D-Mannose 1-phosphate (R01818, EC 5.4.2.8). Catalysed by phosphomannomutase: 120642148, 120691494, 120648990.
3. D-Mannose 1-phosphate => GDP-mannose. GTP + D-Mannose 1-phosphate <=> Diphosphate + GDP-mannose (R00885, EC 2.7.7.13). Catalysed by mannose-1-phosphate guanylyltransferase: 120673100, 120690748, 120646915, 120691121, 120708647, 120652881.

GDP-L-Fuc biosynthesis, GDP-Man => GDP-L-Fuc (module M01016, complete in this genome)
1. GDP-mannose => GDP-4-dehydro-6-deoxy-D-mannose. GDP-mannose <=> GDP-4-dehydro-6-deoxy-D-mannose + H2O (R00888, EC 4.2.1.47). Catalysed by GDPmannose 4,6-dehydratase: 120670718, 120702535.
2. GDP-4-dehydro-6-deoxy-D-mannose => GDP-L-fucose. GDP-L-fucose + NADP+ <=> GDP-4-dehydro-6-deoxy-D-mannose + NADPH + H+ (R05692, EC 1.1.1.271). Catalysed by GDP-L-fucose synthase: 120671406, 120671408, 120704899, 120704900.

Further reactions
* D-Fructose 6-phosphate <=> D-Mannose 6-phosphate. D-Mannose 6-phosphate <=> D-Fructose 6-phosphate (R00772, EC 5.3.1.8). Catalysed by mannose-6-phosphate isomerase: 120685316, 120643124, 120673261, 120644847, 120706128, 120713292.
* D-Fructose => D-Fructose 6-phosphate. ATP + D-Fructose <=> ADP + D-Fructose 6-phosphate (R00760, EC 2.7.1.1, 2.7.1.4). Catalysed by hexokinase: 120700820, 120672731, 120673166, 120673970, 120675616, 120705736, 120692742, 120708000, 120709214, 120664875, 120697628, 120668105, 120698077; fructokinase: 120670476, 120703057, 120674387, 120680273, 120710346, 120711183.
* D-Fructose 6-phosphate => D-Fructose 1,6-bisphosphate. ATP + D-Fructose 6-phosphate <=> ADP + D-Fructose 1,6-bisphosphate (R00756, EC 2.7.1.11). Catalysed by 6-phosphofructokinase 1: 120669871, 120641203, 120702644, 120673810, 120660656, 120675562, 120690830, 120705727, 120707976, 120664342, 120664868, 120695637, 120651108, 120697647, 120698069, 120712465, 120639492, 120683436.
* D-Fructose 1,6-bisphosphate => D-Fructose 6-phosphate. D-Fructose 1,6-bisphosphate + H2O <=> D-Fructose 6-phosphate + Orthophosphate (R00762, EC 3.1.3.11). Catalysed by fructose-1,6-bisphosphatase I: 120671538, 120672901, 120704151, 120690466, 120708779, 120665351, 120695716, 120652891, 120698559.
* D-Fructose 6-phosphate <=> D-Fructose 1,6-bisphosphate. Diphosphate + D-Fructose 6-phosphate <=> Orthophosphate + D-Fructose 1,6-bisphosphate (R00764, EC 2.7.1.90). Catalysed by diphosphate-dependent phosphofructokinase: 120669959, 120657015, 120702993, 120703247, 120674427, 120660283, 120674839, 120678545, 120650150, 120710400, 120712118.
* D-Fructose 1,6-bisphosphate <=> D-Glyceraldehyde 3-phosphate. D-Fructose 1,6-bisphosphate <=> Glycerone phosphate + D-Glyceraldehyde 3-phosphate (R01068, EC 4.1.2.13). Catalysed by fructose-bisphosphate aldolase, class I: 120655726, 120701718, 120671942, 120643748, 120703885, 120673871, 120706186, 120663701, 120708978, 120696827, 120669706, 120684405.
* D-Glyceraldehyde 3-phosphate <=> Glycerone phosphate (R01015, EC 5.3.1.1). Catalysed by triosephosphate isomerase (TIM): 120685437, 120658160, 120673407, 120675054, 120705986.
* beta-D-Fructose 2,6-bisphosphate => D-Fructose 6-phosphate. beta-D-Fructose 2,6-bisphosphate + H2O <=> D-Fructose 6-phosphate + Orthophosphate (R00763, EC 3.1.3.46). Catalysed by 6-phosphofructo-2-kinase / fructose-2,6-biphosphatase 3: 120687934, 120697532, 120652707, 120667301.
* D-Fructose 1-phosphate <=> Glycerone phosphate + D-Glyceraldehyde (R02568, EC 4.1.2.13). Catalysed by fructose-bisphosphate aldolase, class I: 120655726, 120701718, 120671942, 120643748, 120703885, 120673871, 120706186, 120663701, 120708978, 120696827, 120669706, 120684405.
* beta-D-Fructose 2,6-bisphosphate => beta-D-Fructose 6-phosphate. beta-D-Fructose 2,6-bisphosphate + H2O <=> beta-D-Fructose 6-phosphate + Orthophosphate (R02731, EC 3.1.3.46). Catalysed by 6-phosphofructo-2-kinase / fructose-2,6-biphosphatase 3: 120687934, 120697532, 120652707, 120667301.
* 1,4-beta-D-Mannan => D-Mannose. 1,4-beta-D-Mannan + (n-1) H2O <=> n D-Mannose (R01332, EC 3.2.1.78). Catalysed by mannan endo-1,4-beta-mannosidase: 120669849, 120700308, 120701676, 120703287, 120674235, 120675189, 120691020, 120649219, 120693230, 120708026, 120710082, 120665923.
* ADP-mannose => D-Mannose 1-phosphate. ADP-mannose + H2O <=> AMP + D-Mannose 1-phosphate (R02677, EC 3.6.1.21). Catalysed by ADP-sugar diphosphatase: 120702470, 120669623.
* D-Sorbitol <=> D-Fructose. D-Sorbitol + NAD+ <=> D-Fructose + NADH + H+ (R00875, EC 1.1.1.14). Catalysed by L-iditol 2-dehydrogenase: 120713734.
* alpha-D-Glucose <=> D-Fructose (R00878, EC 5.3.1.5). Catalysed by xylose isomerase: 120662129, 120694799.

Modules complete in this genome
* Ascorbate biosynthesis, plants, fructose-6P => ascorbate (M00114)
* GDP-L-Fuc biosynthesis, GDP-Man => GDP-L-Fuc (M01016)
* GDP-Man biosynthesis, Man => GDP-Man (M01015)
* GDP-Man biosynthesis, Fru-6P => GDP-Man (M01000)
